EMBL GEMs Nitrincola lacisaponensis 4CA: Amino Acid Metabolism
Organism: Nitrincola lacisaponensis 4CA
4 reactions and 5 genes.
The model file names no subsystems; reactions are grouped by the subsystem or pathway that their identifiers have in BiGG, VMH, KEGG or MetaCyc, so a group may be only a fragment of its pathway.

1. Carboxyspermidine dehydrogenase (CSPMDDH), EC 1.5.1.43
   L-Aspartate 4-semialdehyde + H+ + Nicotinamide adenine dinucleotide phosphate - reduced + Putrescine => H2O + Nicotinamide adenine dinucleotide phosphate + Carboxyspermidine  (cytosol)
   Genes: WP_036546211.1

2. Carboxynorspermidine decarboxylase (CSPMDDC), EC 4.1.1.96
   H+ + Carboxyspermidine => CO2 + Spermidine  (cytosol)
   Genes: WP_036546210.1

3. Ornithine transacetylase (ORNTAC), EC 2.3.1.35
   N2-Acetyl-L-ornithine + L-Glutamate <=> N-Acetyl-L-glutamate + Ornithine  (cytosol)
   Genes: WP_036543802.1 or WP_036544478.1

4. Phosphoserine:homoserine phosphotransferase (STPT1)
   L-Homoserine + O-Phospho-L-serine => O-Phospho-L-homoserine + L-Serine  (cytosol)
   Genes: WP_036543443.1

Genes: WP_036546210.1, WP_036546211.1, WP_036543802.1, WP_036544478.1, WP_036543443.1